MRPS10: predicted functional interactions
Reactome functional interaction network. Organism: Homo sapiens.

- MRPS10 has a predicted functional interaction (classifier score) with FASTKD2 (0.89), MTG1 (0.90).